Pathway: Ubiquinone and other terpenoid-quinone biosynthesis - Leptodesmis sichuanensis
KEGG pathway lsc00130
Organism: Leptodesmis sichuanensis (Prokaryotes > Bacteria > Cyanobacteriota > Leptodesmis)
Projected from a reference pathway through KEGG orthologs, so not all of it need apply to this organism.
Class: Metabolism > Metabolism of cofactors and vitamins

Tocopherol/tocotorienol biosynthesis, homogentisate + phytyl/geranylgeranyl-PP => tocopherol/tocotorienol (module M00112, partly present)
1. Phytyl diphosphate + Homogentisate => 2-Methyl-6-phytylquinol. Phytyl diphosphate + Homogentisate <=> 2-Methyl-6-phytylquinol + Diphosphate + CO2 (R07500, EC 2.5.1.115). Catalysed by homogentisate phytyltransferase / homogentisate geranylgeranyltransferase: KIK02_06040.
2. 2-Methyl-6-phytylquinol => 2,3-Dimethyl-5-phytylquinol. Reaction R07501. No gene is listed for this step.
3. 2,3-Dimethyl-5-phytylquinol <=> gamma-Tocopherol (R07502, EC 5.5.1.24). Catalysed by tocopherol cyclase: KIK02_22075.
4. gamma-Tocopherol => alpha-Tocopherol. S-Adenosyl-L-methionine + gamma-Tocopherol <=> S-Adenosyl-L-homocysteine + alpha-Tocopherol (R07236, EC 2.1.1.95). Catalysed by tocopherol O-methyltransferase: KIK02_03895.
5. From the product of step 1: 2-Methyl-6-phytylquinol <=> delta-Tocopherol (R07503, EC 5.5.1.24). Catalysed by tocopherol cyclase: KIK02_22075.
6. delta-Tocopherol => beta-Tocopherol. delta-Tocopherol + S-Adenosyl-L-methionine <=> beta-Tocopherol + S-Adenosyl-L-homocysteine (R07504, EC 2.1.1.95). Catalysed by tocopherol O-methyltransferase: KIK02_03895.
7. From the substrate of step 1: Geranylgeranyl diphosphate + Homogentisate => 6-Geranylgeranyl-2-methylbenzene-1,4-diol. Geranylgeranyl diphosphate + Homogentisate <=> Diphosphate + 6-Geranylgeranyl-2-methylbenzene-1,4-diol + CO2 (R10708, EC 2.5.1.116). Catalysed by homogentisate phytyltransferase / homogentisate geranylgeranyltransferase: KIK02_06040.
8. 6-Geranylgeranyl-2-methylbenzene-1,4-diol => 6-Geranylgeranyl-2,3-dimethylbenzene-1,4-diol. Reaction R10710. No gene is listed for this step.
9. 6-Geranylgeranyl-2,3-dimethylbenzene-1,4-diol => gamma-Tocotrienol. gamma-Tocotrienol <=> 6-Geranylgeranyl-2,3-dimethylbenzene-1,4-diol (R10624, EC 5.5.1.24). Catalysed by tocopherol cyclase: KIK02_22075.
10. gamma-Tocotrienol => alpha-Tocotrienol. S-Adenosyl-L-methionine + gamma-Tocotrienol <=> S-Adenosyl-L-homocysteine + alpha-Tocotrienol (R10491, EC 2.1.1.95). Catalysed by tocopherol O-methyltransferase: KIK02_03895.
11. From the product of step 7: 6-Geranylgeranyl-2-methylbenzene-1,4-diol => delta-Tocotrienol. delta-Tocotrienol <=> 6-Geranylgeranyl-2-methylbenzene-1,4-diol (R10623, EC 5.5.1.24). Catalysed by tocopherol cyclase: KIK02_22075.
12. delta-Tocotrienol => beta-Tocotrienol. S-Adenosyl-L-methionine + delta-Tocotrienol <=> S-Adenosyl-L-homocysteine + beta-Tocotrienol (R10492, EC 2.1.1.95). Catalysed by tocopherol O-methyltransferase: KIK02_03895.

Phylloquinone biosynthesis, chorismate (+ phytyl-PP) => phylloquinol (module M00932, partly present)
1. Chorismate <=> Isochorismate (R01717, EC 5.4.4.2). Catalysed by menaquinone-specific isochorismate synthase: KIK02_09370.
2. Isochorismate => 2-Succinyl-5-enolpyruvyl-6-hydroxy-3-cyclohexene-1-carboxylate. Isochorismate + 2-Oxoglutarate <=> 2-Succinyl-5-enolpyruvyl-6-hydroxy-3-cyclohexene-1-carboxylate + CO2 (R08165, EC 2.2.1.9). Catalysed by 2-succinyl-5-enolpyruvyl-6-hydroxy-3-cyclohexene-1-carboxylate synthase: menD (KIK02_09365).
3. 2-Succinyl-5-enolpyruvyl-6-hydroxy-3-cyclohexene-1-carboxylate => (1R,6R)-6-Hydroxy-2-succinylcyclohexa-2,4-diene-1-carboxylate. Reaction R08166. No gene is listed for this step.
4. (1R,6R)-6-Hydroxy-2-succinylcyclohexa-2,4-diene-1-carboxylate => 2-Succinylbenzoate. 2-Succinylbenzoate + H2O <=> (1R,6R)-6-Hydroxy-2-succinylcyclohexa-2,4-diene-1-carboxylate (R04031, EC 4.2.1.113). Catalysed by o-succinylbenzoate synthase: KIK02_09380.
5. 2-Succinylbenzoate => 2-Succinylbenzoyl-CoA. ATP + 2-Succinylbenzoate + CoA <=> AMP + Diphosphate + 2-Succinylbenzoyl-CoA (R04030, EC 6.2.1.26). Catalysed by o-succinylbenzoate---CoA ligase: KIK02_09385.
6. 2-Succinylbenzoyl-CoA <=> 1,4-Dihydroxy-2-naphthoyl-CoA. 2-Succinylbenzoyl-CoA <=> 1,4-Dihydroxy-2-naphthoyl-CoA + H2O (R07263, EC 4.1.3.36). Catalysed by naphthoate synthase: menB (KIK02_09360).
7. 1,4-Dihydroxy-2-naphthoyl-CoA => 1,4-Dihydroxy-2-naphthoate. 1,4-Dihydroxy-2-naphthoyl-CoA + H2O <=> 1,4-Dihydroxy-2-naphthoate + CoA (R07262, EC 3.1.2.28). Catalysed by 1,4-dihydroxy-2-naphthoyl-CoA hydrolase: KIK02_09390.
8. 1,4-Dihydroxy-2-naphthoate => 2-Carboxy-1,4-naphthoquinone. Reaction R12254. No gene is listed for this step.
9. 2-Carboxy-1,4-naphthoquinone + Phytyl diphosphate => 2-Phytyl-1,4-naphthoquinone. Phytyl diphosphate + 2-Carboxy-1,4-naphthoquinone <=> 2-Phytyl-1,4-naphthoquinone + Diphosphate + CO2 (R12255, EC 2.5.1.130). Catalysed by 2-carboxy-1,4-naphthoquinone phytyltransferase: menA (KIK02_09375).
10. 2-Phytyl-1,4-naphthoquinone => Demethylphylloquinol. 2-Phytyl-1,4-naphthoquinone + NADPH + H+ <=> Demethylphylloquinol + NADP+ (R11061, EC 1.6.5.12). Catalysed by demethylphylloquinone reductase: KIK02_04980.
11. Demethylphylloquinol => Phylloquinol. Demethylphylloquinol + S-Adenosyl-L-methionine <=> Phylloquinol + S-Adenosyl-L-homocysteine (R04994, EC 2.1.1.329). Catalysed by demethylphylloquinol methyltransferase: ubiE (KIK02_00470).

Further reactions
4-Hydroxybenzoate + all-trans-Polyprenyl diphosphate => 4-Hydroxy-3-polyprenylbenzoate. all-trans-Polyprenyl diphosphate + 4-Hydroxybenzoate <=> 4-Hydroxy-3-polyprenylbenzoate + Diphosphate (R05000, EC 2.5.1.39). Catalysed by 4-hydroxybenzoate polyprenyltransferase: KIK02_08495.
Chorismate <=> 4-Hydroxybenzoate. 4-Hydroxybenzoate + Pyruvate <=> Chorismate (R01302, EC 4.1.3.40). Catalysed by chorismate lyase: KIK02_10100.
4-Hydroxy-3-polyprenylbenzoate => 2-Polyprenylphenol. 2-Polyprenylphenol + CO2 <=> 4-Hydroxy-3-polyprenylbenzoate (R04985, EC 4.1.1.98). Catalysed by 4-hydroxy-3-polyprenylbenzoate decarboxylase: KIK02_17115; flavin prenyltransferase: KIK02_15270.
2-Polyprenyl-6-methoxyphenol => 2-Methoxy-6-all-trans-polyprenyl-1,4-benzoquinol. 2-Polyprenyl-6-methoxyphenol + Oxygen <=> 2-Methoxy-6-all-trans-polyprenyl-1,4-benzoquinol + H2O (R12658, EC 1.14.13.-). Catalysed by 2-octaprenyl-6-methoxyphenol hydroxylase: KIK02_03000.
3-(4-Hydroxyphenyl)pyruvate => Homogentisate. 3-(4-Hydroxyphenyl)pyruvate + Oxygen <=> Homogentisate + CO2 (R02521, EC 1.13.11.27). Catalysed by 4-hydroxyphenylpyruvate dioxygenase: hppD (KIK02_07960).
2-Polyprenyl-6-methoxyphenol + Oxygen <=> 2-Polyprenyl-6-methoxy-1,4-benzoquinone + H2O (R08773, EC 1.14.13.-). Catalysed by 2-octaprenyl-6-methoxyphenol hydroxylase: KIK02_03000.
